A KEGG organism pathway
Organism: Alosa sapidissima (American shad) (Eukaryotes > Animals > Fishes > other Teleostei)
The steps and any description are KEGG's general ones. This genome's genes are matched to them by orthology.

[Reactions]
  Phosphatidylcholine => Linoleate. Phosphatidylcholine + H2O <=> 1-Acyl-sn-glycero-3-phosphocholine + Linoleate (R07064, EC 3.1.1.4). Catalysed by secretory phospholipase A2: 121679826, proca1 (121683967), 121703898, pla2g10 (121705305), 121715610, 121715611, 121718027, 121718648, pla2g12a (121723985); phospholipase B1, membrane-associated: plb1 (121692824), 121703877, si:dkey-177p2.18 (121711141); cytosolic phospholipase A2: pla2g4ab (121678531), pla2g4f.1 (121684743); calcium-independent phospholipase A2: pla2g6 (121718714); HRAS-like suppressor 3: 121693987, 121693988, 121709276.
  Linoleate => 9(10)-EpOME. Linoleate + Oxygen + NADPH + H+ <=> 9(10)-EpOME + NADP+ + H2O (R07055, EC 1.14.14.1). Catalysed by cytochrome P450 family 2 subfamily J: 121677961, 121678098, 121678099, 121706265; cytochrome P450 family 3 subfamily A: 121705865, 121705875, 121718288, 121718295, 121718300, 121718301, 121718302, 121718596, 121718597.
  Linoleate => 12(13)-EpOME. Linoleate + Oxygen + NADPH + H+ <=> 12(13)-EpOME + NADP+ + H2O (R07056, EC 1.14.14.1). Catalysed by cytochrome P450 family 2 subfamily J: 121677961, 121678098, 121678099, 121706265; cytochrome P450 family 3 subfamily A: 121705865, 121705875, 121718288, 121718295, 121718300, 121718301, 121718302, 121718596, 121718597.

The pathway described above: Linoleic acid metabolism - Alosa sapidissima (American shad)
KEGG pathway asad00591
Class: Metabolism > Lipid metabolism
